# RNA processing > RNA 3'-end processing > snRNA maturation > DSP snRNA processing complex > nuclease component CPSF73-I

Organism: Zoysia japonica ssp. nagirizaki
Source: MapMan bin assignment (PLAZA 5.0)

Genes assigned to this bin (2):
- Zjn_sc00013.1.g10310.1.am.mkhc
- Zjn_sc00014.1.g10220.1.am.mkhc

Identifier: 16.3.2.1.5
Parent bin: RNA processing > RNA 3'-end processing > snRNA maturation > DSP snRNA processing complex
